Terpenoid biosynthesis in Emergomyces pasteurianus Ep9510

Class: Secondary metabolite biosynthesis. Proteins placed by automatic annotation (unreviewed entries).

Member: 4-hydroxybenzoate polyprenyltransferase (EC 2.5.1.39). Genes: AJ78_03389 (A0A1J9PIY1)
  an all-trans-polyprenyl diphosphate + 4-hydroxybenzoate = a 4-hydroxy-3-(all-trans-polyprenyl)benzoate + diphosphate [RHEA:44504]
